MapMan bin: Chromatin organisation > DNA methylation > RNA-directed DNA methylation (RdDM) pathway > RNA polymerase-IV/V auxiliary factor (RDM4)
Species: Oropetium thomaeum
Database: MapMan bin assignment (PLAZA 5.0)
Identifier: 12.5.1.6
Parent bin: Chromatin organisation > DNA methylation > RNA-directed DNA methylation (RdDM) pathway

Genes assigned to this bin (1):
- Ot_Chr2_gn32818
